A KEGG organism pathway
Organism: Mycolicibacterium austroafricanum (Prokaryotes > Bacteria > Actinomycetota > Mycolicibacterium)
Derived from the reference map by orthology, which does not show that the pathway is active here.
Only part of this genome's gene assignments is listed here.

[Reactions]
* Chloroacetic acid => Glycolate. Chloroacetic acid + H2O <=> Glycolate + Hydrochloric acid (R05287, EC 3.8.1.2). Catalysed by 2-haloacid dehalogenase: JN090_00550.

The pathway described above: Chlorocyclohexane and chlorobenzene degradation - Mycolicibacterium austroafricanum
KEGG pathway maus00361
Class: Metabolism > Xenobiotics biodegradation and metabolism
